L-serine biosynthesis II

Organism: Manihot esculenta
Source: CassavaCyc enzyme list, placed on PMN pathways by enzyme name (computationally predicted pathway/genome database)
The source copy stores no step order; order and directions below are inferred from shared metabolites.

Identifier: PWY-8011
Synonyms: glycerate–serine pathway
Pathway class: L-serine Biosynthesis
Linked pathways: 3-phospho-D-glycerate -> glycolysis IV (plant cytosol)
Expected taxonomic range: Viridiplantae
Expected taxonomic range: Viridiplantae
References: PMID 29593770, 10970181, 9177031, 21205613, 23098902, 13385257, 4315933

Summary (from the reference record of this pathway):
General Background L-serine biosynthesis is a major metabolic pathway in many organisms. Its end product, L-serine, is not only used in protein synthesis, but also as a precursor for the biosynthesis of glycine, cysteine, tryptophan, and phospholipids. In addition, it directly or indirectly serves as a source of one-carbon units for the biosynthesis of various compounds. Three different L-serine biosynthetic pathways operate in plants. The best studied pathway occurs in relation to photorespiration, where serine is formed from two molecules of glycine. Another pathway, which operates in plastids and forms 3-phosphooxypyruvate as an intermediate, is described in L-serine biosynthesis I. The third pathway, described here, is initiated in the cytosol and involves a (R)-glycerate intermediate. Sbout This Pathway The glycerate–serine pathway is initiated in the cytosol by the enzyme EC 3.1.3.38, 3-phosphoglycerate phosphatase (PGA phosphatase). This enzyme, which has been described in 1971 [PMID 10970181], has not been studied since and the gene encoding it is not known yet. The enzyme has a broad specificity, but 3-phospho-D-glycerate is its preferred substrate. It is confined to the cytosol and is active at low pH (optimum pH 5.9). Its activity was found high in a C4 plant (sorghum), where serine formation via the photorespiratory pathway is very limited due to a low or absent photorespiration. So far PGA phosphatase has only been reported from plants. The second step of the pathway is catalyzed by isoforms of glycerate dehydrogenase/hydroxypyruvate reductases (HPRs). Three isoforms of hydroxypyruvate reductase have been described in plants - a peroxisomal form (HPR1) [PMID 9177031], a cytosolic form (HPR2) [PMID 3548703, 3281657, 16667010, 2039466, 18952776], and a plastidal form (HPR3) [PMID 16666441, 21205613]. While the cytosolic isoform is the most relevant to this cytosolic pathway, it is not impossible that the pathway occurs under certain conditions also in the peroxisome or plastid [PMID 29593770]. Enzymes catalyzing the last step of the pathway, aminotransferases that form L-serine from hydroxypyruvate, exist in the peroxisome, cytosol and plastid [PMID 21205613]. The reaction can proceed with either L-alanine (EC 2.6.1.51, serine—pyruvate transaminase) or glycine (EC 2.6.1.45, serine—glyoxylate transaminase) as the amino group donor. The Arabidopsis enzyme AGT1, which is classified as EC 2.6.1.14, asparagine—oxo-acid transaminase, can transaminate hydroxypyruvate using L-alanine, L-asparagine, glycine and other amino acids [PMID 23098902]. While the first enzyme of the pathway has so far been described only from plants, the later steps of the pathway, resulting in the production of L-serine from (R)-glycerate, have been described from animals [PMID 13385257] and bacteria [PMID 4315933].

Reaction steps:
1. H2O + 3-phospho-D-glycerate => D-glycerate + phosphate (EC 3.1.3.38; 3-PHOSPHOGLYCERATE-PHOSPHATASE-RXN; location: periplasm (sensu Gram-negative Bacteria))
   no enzyme is linked to this step in the database
2. D-glycerate + NAD(P)+ <=> hydroxypyruvate + NAD(P)H + H+ (EC 1.1.1.81; HYDROXYPYRUVATE-REDUCTASE-RXN)
   enzyme: hydroxypyruvate reductase, encoded by Manes.05G042400, Manes.05G042500, Manes.05G042600, Manes.02G199700, Manes.01G070300, Manes.04G076300, Manes.02G030001
3. glycine + hydroxypyruvate <=> glyoxylate + L-serine (EC 2.6.1.45; SERINE-GLYOXYLATE-AMINOTRANSFERASE-RXN)
   enzyme: serine-glyoxylate aminotransferase, encoded by Manes.02G141600, Manes.01G181700
4. L-alanine + hydroxypyruvate <=> pyruvate + L-serine (EC 2.6.1.51; SERINE--PYRUVATE-AMINOTRANSFERASE-RXN)
   no enzyme is linked to this step in the database
   follows step 2

Genes (9): Manes.05G042400, Manes.05G042500, Manes.05G042600, Manes.02G199700, Manes.01G070300, Manes.04G076300, Manes.02G030001, Manes.02G141600, Manes.01G181700
